One subsystem of 9627 (GEMsforTrophicLevels), a genome-scale metabolic model of Vulpes vulpes: 85 reactions and 98 genes.

1. NADP-Retinol Dehydrogenase, EC 1.1.1.300
   NADP+ + retinol -> H+ + NADPH + retinal  (endoplasmic reticulum)
   Genes: RDH11 or RDH12 or DHRS9 or RDH10 or RDH8 or DHRS3

2. Retinal:NAD+ Oxidoreductase, EC 1.2.1.36
   H2O + NAD+ + retinal -> 2 H+ + NADH + retinoate  (endoplasmic reticulum)
   Genes: ALDH1A2 or ALDH1A1

3. HMR_6658, EC 1.14.14.1
   H+ + NADPH + O2 + retinoate -> 18-hydroxy-all-trans-retinoate + H2O + NADP+  (endoplasmic reticulum)
   Genes: ENSVVUG00000001939 or CYP2D6 or LOC112928567 or LOC112928354 or LOC112928291 or LOC112928355 or LOC112928356 or LOC112914748 or CYP4B1 or LOC112909983 or ENSVVUG00000013798 or LOC112935742 or CYP2U1 or CYP1A1 or CYP1A2 or CYP19A1 or CYP1B1 or LOC112913139 or LOC112935745 or CYP2E1 or CYP2J2
   Evidence: PMID 12091498, 10823918

4. HMR_6660
   9-cis-retinoate <-> retinoate  (endoplasmic reticulum)
   Evidence: PMID 9647871

5. HMR_6662
   13-cis-retinoate <-> retinoate  (endoplasmic reticulum)
   Evidence: PMID 9647871

6. HMR_6674, EC 1.2.1.36
   13-cis-retinal + H2O + NAD+ <-> 2 H+ + NADH + retinoate  (endoplasmic reticulum)
   Genes: ALDH1A2 or ALDH1A1
   Evidence: PMID 10559215

7. HMR_6701, EC 1.14.-.-
   H+ + NADPH + O2 + retinoate -> 4-hydroxy-all-trans-retinoate + H2O + NADP+  (endoplasmic reticulum)
   Genes: CYP26A1

8. HMR_6703, EC 1.14.-.-
   4-hydroxy-all-trans-retinoate + H+ + NADPH + O2 -> 4-oxo-all-trans-retinoate + 2 H2O + NADP+  (endoplasmic reticulum)
   Genes: CYP26B1

9. HMR_6705, EC 2.4.1.17
   4-hydroxy-all-trans-retinoate + UDP-glucuronate -> H+ + rac-4-hydroxy-4-O-(beta-D-glucuronide)-all-trans-retinoate + UDP  (endoplasmic reticulum)
   Genes: LOC112923689 or LOC112923691 or LOC112933538 or ENSVVUG00000010851 or ENSVVUG00000010856 or LOC112933529 or LOC112925484 or ENSVVUG00000025415

10. HMR_8713, EC 2.4.1.17
   retinoate + UDP-glucuronate -> retinoyl-glucuronide + UDP  (endoplasmic reticulum)
   Genes: LOC112925484

11. HMR_6649, EC 1.14.14.1
   H+ + NADPH + O2 + retinal -> 4-OH-retinal + H2O + NADP+  (endoplasmic reticulum)
   Genes: CYP1A2
   Evidence: PMID 9647871

12. HMR_6650
   retinal -> 9-cis-retinal  (endoplasmic reticulum)
   Genes: RBP2
   Evidence: PMID 9647871

13. HMR_6652, EC 1.2.1.36
   9-cis-retinal + H2O + NAD+ <-> 9-cis-retinoate + 2 H+ + NADH  (endoplasmic reticulum)
   Genes: ALDH1A2 or ALDH1A1
   Evidence: PMID 11007799, 11279029, 10559215

14. HMR_6665, EC 1.14.-.-
   9-cis-retinoate + NADPH + O2 -> 4-oxo-9-cis-retinoate + H+ + H2O + NADP+  (endoplasmic reticulum)
   Genes: CYP26B1
   Evidence: PMID 12091498, 10823918

15. HMR_6669, EC 2.4.1.17
   4-oxo-9-cis-retinoate + UDP-glucuronate -> 4-oxo-9-cis-retinoyl-beta-glucuronide + UDP  (endoplasmic reticulum)
   Genes: LOC112923689 or LOC112923691 or LOC112933538 or ENSVVUG00000010851 or ENSVVUG00000010856 or LOC112933529 or LOC112925484 or ENSVVUG00000025415
   Evidence: PMID 8295481

16. HMR_6667, EC 2.4.1.17
   9-cis-retinoate + UDP-glucuronate -> 9-cis-retinoyl-beta-D-glucuronide + UDP  (endoplasmic reticulum)
   Genes: LOC112923689 or LOC112923691 or LOC112933538 or ENSVVUG00000010851 or ENSVVUG00000010856 or LOC112933529 or LOC112925484 or ENSVVUG00000025415
   Evidence: PMID 8295481

17. HMR_6654, EC 1.14.14.1
   9-cis-retinal + H+ + NADPH + O2 -> 4-OH-9-cis-retinal + H2O + NADP+  (endoplasmic reticulum)
   Genes: CYP1A2
   Evidence: PMID 9647871

18. HMR_6656, EC 1.14.14.1
   4-OH-9-cis-retinal + H+ + NADPH + O2 -> 4-oxo-9-cis-retinal + 2 H2O + NADP+  (endoplasmic reticulum)
   Genes: CYP1A2

19. HMR_6673
   13-cis-retinal <-> retinal  (endoplasmic reticulum)
   Evidence: PMID 9647871

20. Alcohol Dehydrogenase, EC 1.1.1.1, 1.1.1.105
   NAD+ + retinol -> H+ + NADH + retinal  (endoplasmic reticulum)
   Genes: LOC112932644 or ADH4 or LOC112932667 or SDR16C5 or ADHFE1 or ENSVVUG00000020807 or HSD17B6 or RDH5

21. HMR_6642, EC 1.14.-.-
   H+ + NADPH + O2 + retinol -> 4-hydroxyvitamin A1 + H2O + NADP+  (endoplasmic reticulum)
   Genes: CYP26B1
   Evidence: PMID 9581846

22. HMR_6644, EC 1.1.1.105
   9-cis-retinal + H+ + NADH <-> 9-cis-retinol + NAD+  (cytosol)
   Genes: RLBP1 or SDR16C5 or ENSVVUG00000020807 or ENSVVUG00000020809 or HSD17B6 or RDH5 or RBP3 or LOC112926455

23. HMR_6653, EC 1.14.14.1
   9-cis-retinal + H+ + NADPH + O2 -> 4-OH-9-cis-retinal + H2O + NADP+  (cytosol)
   Genes: CYP1A2
   Evidence: PMID 9647871

24. HMR_6655, EC 1.14.14.1
   4-OH-9-cis-retinal + H+ + NADPH + O2 -> 4-oxo-9-cis-retinal + 2 H2O + NADP+  (cytosol)
   Genes: CYP1A2

25. HMR_6663, EC 5.-.-.-
   9,13-cis-retinoate <-> 9-cis-retinoate  (cytosol)
   Evidence: PMID 9380738

26. HMR_6659
   9-cis-retinoate <-> retinoate  (cytosol)
   Evidence: PMID 9647871

27. HMR_6657, EC 1.14.14.1
   H+ + NADPH + O2 + retinoate -> 18-hydroxy-all-trans-retinoate + H2O + NADP+  (cytosol)
   Genes: ENSVVUG00000001939 or CYP2D6 or LOC112928567 or LOC112928354 or LOC112928291 or LOC112928355 or LOC112928356 or LOC112914748 or CYP4B1 or LOC112909983 or ENSVVUG00000013798 or LOC112935742 or CYP2U1 or CYP1A1 or CYP1A2 or CYP19A1 or CYP1B1 or LOC112913139 or LOC112935745 or CYP2E1 or CYP2J2
   Evidence: PMID 12091498, 10823918

28. HMR_6700, EC 1.14.-.-
   H+ + NADPH + O2 + retinoate -> 4-hydroxy-all-trans-retinoate + H2O + NADP+  (cytosol)
   Genes: CYP26A1

29. HMR_6702, EC 1.14.-.-
   4-hydroxy-all-trans-retinoate + H+ + NADPH + O2 -> 4-oxo-all-trans-retinoate + 2 H2O + NADP+  (cytosol)
   Genes: CYP26B1

30. HMR_6704, EC 2.4.1.17
   4-hydroxy-all-trans-retinoate + UDP-glucuronate -> H+ + rac-4-hydroxy-4-O-(beta-D-glucuronide)-all-trans-retinoate + UDP  (cytosol)
   Genes: LOC112923689 or LOC112923691 or LOC112933538 or ENSVVUG00000010851 or ENSVVUG00000010856 or LOC112933529 or LOC112925484 or ENSVVUG00000025415

31. HMR_8698
   2 H+ + NADPH + retinoate <-> H2O + NADP+ + retinal  (cytosol)

32. HMR_6646, EC 1.2.1.36
   H2O + NAD+ + retinal -> 2 H+ + NADH + retinoate  (cytosol)
   Genes: ALDH1A2 or ALDH1A1

33. HMR_8700
   H+ + NADPH + O2 + retinoate -> 4-hydroxyretinoic acid + H2O + NADP+  (cytosol)
   Genes: CYP2J2

34. HMR_8703
   O2 + 2 retinoate -> 2 4-oxo-13-cis-retinoate  (cytosol)

35. HMR_8704
   13-cis-oxo-retinoate <-> 4-oxo-13-cis-retinoate  (cytosol)

36. HMR_8712
   ATP + CoA + retinoate -> AMP + PPi + retinoyl-CoA  (cytosol)

37. HMR_6648, EC 1.14.14.1
   H+ + NADPH + O2 + retinal -> 4-OH-retinal + H2O + NADP+  (cytosol)
   Genes: CYP1A2
   Evidence: PMID 9647871

38. HMR_6651
   retinal -> 11-cis-retinal  (cytosol)
   Genes: RBP2

39. HMR_6638, EC 1.1.1.105
   11-cis-retinal + H+ + NADH <-> 11-cis-retinol + NAD+  (cytosol)
   Genes: RLBP1 or SDR16C5 or ENSVVUG00000020807 or ENSVVUG00000020809 or HSD17B6 or RDH5 or RBP3 or LOC112926455

40. HMR_6639, EC 2.3.1.135, 2.3.1.75
   11-cis-retinol + PC-LD pool -> 1-lysolecithin pool + retinyl-ester  (cytosol)
   Genes: DGAT1 or AWAT1 or AWAT2 or DGAT2 or LRAT or RBP2

41. HMR_6636, EC 3.1.1.1, 3.1.1.3
   H2O + retinyl-ester -> H+ + retinol + fatty acid pool  (cytosol)
   Genes: PNPLA2 or LIPF or LIPC or DAGLA or LIPE or PNLIPRP3 or PNLIP or PNLIPRP1 or LOC112917892 or AADAC or CES2 or LIPG or DAGLB or PNPLA4 or CES5A or CEL or PNPLA3

42. HMR_6630, EC 1.1.1.300
   NADP+ + retinol -> H+ + NADPH + retinal  (cytosol)
   Genes: RDH11 or RDH12 or DHRS9 or RDH10 or RDH8 or DHRS3

43. HMR 6672
   13-cis-retinal <-> retinal  (cytosol)
   Evidence: PMID 9647871

44. HMR_6690
   APE + H+ + H2O <-> PE-LD pool + retinal  (cytosol)

45. HMR_6691
   A2PE-H2 + H2O <-> APE + H+ + retinal  (cytosol)

46. HMR_8702
   9-cis-retinal <-> retinal  (cytosol)

47. HMR_6631, EC 1.1.1.1, 1.1.1.105
   NAD+ + retinol -> H+ + NADH + retinal  (cytosol)
   Genes: LOC112932644 or ADH4 or LOC112932667 or SDR16C5 or ADHFE1 or ENSVVUG00000020807 or HSD17B6 or RDH5

48. HMR_6634, EC 1.14.-.-
   NADPH + O2 + retinol -> 4-oxoretinol + H+ + H2O + NADP+  (cytosol)
   Genes: CYP26A1

49. HMR_6635, EC 2.3.1.135, 2.3.1.75
   PC-LD pool + retinol -> 1-lysolecithin pool + retinyl-ester  (cytosol)
   Genes: DGAT1 or AWAT1 or AWAT2 or DGAT2 or LRAT or RBP2

50. HMR_6637, EC 3.1.1.64
   H2O + retinyl-ester -> 11-cis-retinol + H+ + fatty acid pool  (cytosol)
   Genes: RPE65

51. HMR_6671, EC 2.3.1.75, 2.3.1.76, 2.3.1.135
   11-cis-retinol + palmitoyl-CoA <-> 11-cis-retinyl-palmitate + CoA  (cytosol)
   Genes: DGAT1 or AWAT1 or AWAT2 or DGAT2 or LRAT

52. HMR_8709, EC 1.1.1.105
   11-cis-retinal + H+ + NADPH <-> 11-cis-retinol + NADP+  (cytosol)
   Genes: RLBP1 or SDR16C5 or ENSVVUG00000020807 or ENSVVUG00000020809 or HSD17B6 or RDH5 or RBP3 or LOC112926455

53. HMR_8711
   11-cis-retinol <-> retinol  (cytosol)

54. HMR_6640, EC 4.2.1.-
   retinol -> anhydroretinol + H2O  (cytosol)
   Genes: RPP14 or SCARF2
   Evidence: PMID 9581846

55. HMR_6641, EC 1.14.-.-
   H+ + NADPH + O2 + retinol -> 4-hydroxyvitamin A1 + H2O + NADP+  (cytosol)
   Genes: CYP26B1
   Evidence: PMID 9581846

56. HMR_6643
   retinol -> 9-cis-retinol  (cytosol)
   Genes: RBP2

57. HMR_6645
   retinol -> 13-cis-retinol  (cytosol)
   Genes: RBP2

58. HMR_8710, EC 1.1.1.315
   13-cis-retinal + H+ + NADH <-> 13-cis-retinol + NAD+  (cytosol)
   Genes: RDH5

59. HMR_6664, EC 1.14.-.-
   9-cis-retinoate + NADPH + O2 -> 4-oxo-9-cis-retinoate + H+ + H2O + NADP+  (cytosol)
   Genes: CYP26B1
   Evidence: PMID 12091498, 10823918

60. HMR_6668, EC 2.4.1.17
   4-oxo-9-cis-retinoate + UDP-glucuronate <-> 4-oxo-9-cis-retinoyl-beta-glucuronide + UDP  (cytosol)
   Genes: LOC112923689 or LOC112923691 or LOC112933538 or ENSVVUG00000010851 or ENSVVUG00000010856 or LOC112933529 or LOC112925484 or ENSVVUG00000025415
   Evidence: PMID 8295481

61. HMR_6670, EC 1.1.1.-
   4-oxo-9-cis-retinoate + H+ + NADPH <-> 9-cis-4-oxo-13,14-dihydro-retinoate + NADP+  (cytosol)
   Genes: RDH12 or CBR4 or SDR42E1 or SDR42E2 or RDH13 or LOC112932644 or HSD17B11 or BDH2 or HTATIP2 or ENSVVUG00000010765 or MDH1B or HSD11B2 or CTBP1 or HSD11B1L or RDH14 or ENSVVUG00000016411 or SDR16C5 or RDH10 or ENSVVUG00000019923 or SDR9C7 or HSD17B14 or HSD17B8 or HSD3B7 or DHRS2
   Evidence: PMID 12117568

62. HMR_6666, EC 2.4.1.17
   9-cis-retinoate + UDP-glucuronate -> 9-cis-retinoyl-beta-D-glucuronide + UDP  (cytosol)
   Genes: LOC112923689 or LOC112923691 or LOC112933538 or ENSVVUG00000010851 or ENSVVUG00000010856 or LOC112933529 or LOC112925484 or ENSVVUG00000025415
   Evidence: PMID 8295481

63. HMR_6675, EC 1.2.1.36
   13-cis-retinal + H2O + NAD+ <-> 13-cis-retinoate + 2 H+ + NADH  (cytosol)
   Genes: ALDH1A2 or ALDH1A1
   Evidence: PMID 10559215, 11007799

64. HMR_6679, EC 2.4.1.17
   13-cis-retinoate + UDP-glucuronate -> 13-cis-retinoyl-glucuronide + UDP  (cytosol)
   Genes: LOC112923689 or LOC112923691 or LOC112933538 or ENSVVUG00000010851 or ENSVVUG00000010856 or LOC112933529 or LOC112925484 or ENSVVUG00000025415
   Evidence: PMID 10702251

65. HMR_6681, EC 1.14.-.-
   13-cis-retinoate + H+ + NADPH + O2 -> 4-oxo-13-cis-retinoate + H2O + NADP+  (cytosol)
   Genes: CYP26B1
   Evidence: PMID 12091498, 10823918

66. HMR_6683, EC 1.14.-.-
   13-cis-retinoate + H+ + NADPH + O2 -> 5,6-epoxy-13-cis-retinoate + H2O + NADP+  (cytosol)
   Genes: CYP26B1
   Evidence: PMID 11221542

67. HMR_6685, EC 2.4.1.17
   5,6-epoxy-13-cis-retinoate + UDP-glucuronate -> rac-5,6-epoxy-retinoyl-beta-D-glucuronide + UDP  (cytosol)
   Genes: LOC112923689 or LOC112923691 or LOC112933538 or ENSVVUG00000010851 or ENSVVUG00000010856 or LOC112933529 or LOC112925484 or ENSVVUG00000025415
   Evidence: PMID 10702251

68. HMR_6687, EC 1.14.-.-
   13-cis-retinoate + H+ + NADPH + O2 -> 5,8-epoxy-13-cis-retinoate + H2O + NADP+  (cytosol)
   Genes: CYP26B1
   Evidence: PMID 11221542

69. HMR_8699
   13-cis-retinal + H2O + NADP+ <-> 13-cis-retinoate + 2 H+ + NADPH  (cytosol)

70. HMR_8706
   2 13-cis-retinoate + O2 -> 2 13-cis-oxo-retinoate  (cytosol)

71. HMR_6676, EC 1.2.1.36
   13-cis-retinal + H2O + NAD+ <-> 13-cis-retinoate + 2 H+ + NADH  (endoplasmic reticulum)
   Genes: ALDH1A2 or ALDH1A1
   Evidence: PMID 10559215, 11007799

72. HMR_6680, EC 2.4.1.17
   13-cis-retinoate + UDP-glucuronate -> 13-cis-retinoyl-beta-D-glucuronide + UDP  (endoplasmic reticulum)
   Genes: LOC112923689 or LOC112923691 or LOC112933538 or ENSVVUG00000010851 or ENSVVUG00000010856 or LOC112933529 or LOC112925484 or ENSVVUG00000025415
   Evidence: PMID 10702251

73. HMR_6682, EC 1.14.-.-
   13-cis-retinoate + H+ + NADPH + O2 -> 4-oxo-13-cis-retinoate + H2O + NADP+  (endoplasmic reticulum)
   Genes: CYP26B1
   Evidence: PMID 12091498, 10823918

74. HMR_6684, EC 1.14.-.-
   13-cis-retinoate + H+ + NADPH + O2 -> 5,6-epoxy-13-cis-retinoate + H2O + NADP+  (endoplasmic reticulum)
   Genes: CYP26B1
   Evidence: PMID 11221542

75. HMR_6686, EC 2.4.1.17
   5,6-epoxy-13-cis-retinoate + UDP-glucuronate -> rac-5,6-epoxy-retinoyl-beta-D-glucuronide + UDP  (endoplasmic reticulum)
   Genes: LOC112923689 or LOC112923691 or LOC112933538 or ENSVVUG00000010851 or ENSVVUG00000010856 or LOC112933529 or LOC112925484 or ENSVVUG00000025415
   Evidence: PMID 10702251

76. HMR_8717, EC 2.4.1.17
   13-cis-retinoate + UDP-glucuronate -> 13-cis-retinoyl-glucuronide + UDP  (endoplasmic reticulum)
   Genes: LOC112925484

77. HMR_6677, EC 1.14.-.-
   13-cis-retinal + H+ + NADPH + O2 -> 4-OH-13-cis-retinal + H2O + NADP+  (cytosol)
   Genes: CYP26A1
   Evidence: PMID 9647871

78. HMR_6678, EC 1.14.-.-
   13-cis-retinal + H+ + NADPH + O2 -> 4-OH-13-cis-retinal + H2O + NADP+  (endoplasmic reticulum)
   Genes: CYP26A1
   Evidence: PMID 9647871

79. HMR_6692
   A2PE-H2 + FAD <-> A2PE + FADH2  (cytosol)

80. HMR_6693
   A2PE + H2O <-> H+ + N-retinylidene-N-retinylethanolamine + phosphatidate-LD-PE pool  (cytosol)

81. HMR_6694
   N-retinylidene-N-retinylethanolamine <-> iso-A2E(13-cis)  (cytosol)
   Evidence: PMID 10852960, 11756445

82. HMR_6695
   N-retinylidene-N-retinylethanolamine <-> iso-A2E(11-cis)  (cytosol)
   Evidence: PMID 11756445, 10852960

83. HMR_6697
   N-retinylidene-N-retinylethanolamine <-> iso-A2E(9-cis)  (cytosol)
   Evidence: PMID 10852960, 11756445

84. HMR_6699
   N-retinylidene-N-retinylethanolamine <-> iso-A2E(9,13-di-cis)  (cytosol)
   Evidence: PMID 11756445, 10852960

85. HMR_8697, EC 3.1.6.14
   beta-carotene + O2 -> 2 retinal  (cytosol)
   Genes: BCO1

Genes: RDH11, RDH12, DHRS9, RDH10, RDH8, DHRS3, LOC112932644, ADH4, LOC112932667, SDR16C5, ADHFE1, ENSVVUG00000020807, HSD17B6, RDH5, CYP26A1, DGAT1, AWAT1, AWAT2, DGAT2, LRAT, RBP2, PNPLA2, LIPF, LIPC, DAGLA, LIPE, PNLIPRP3, PNLIP, PNLIPRP1, LOC112917892, AADAC, CES2, LIPG, DAGLB, PNPLA4, CES5A, CEL, PNPLA3, RPE65, RLBP1, ENSVVUG00000020809, RBP3, LOC112926455, RPP14, SCARF2, CYP26B1, ALDH1A2, ALDH1A1, CYP1A2, ENSVVUG00000001939, CYP2D6, LOC112928567, LOC112928354, LOC112928291, LOC112928355, LOC112928356, LOC112914748, CYP4B1, LOC112909983, ENSVVUG00000013798, LOC112935742, CYP2U1, CYP1A1, CYP19A1, CYP1B1, LOC112913139, LOC112935745, CYP2E1, CYP2J2, LOC112923689, LOC112923691, LOC112933538, ENSVVUG00000010851, ENSVVUG00000010856, LOC112933529, LOC112925484, ENSVVUG00000025415, CBR4, SDR42E1, SDR42E2, RDH13, HSD17B11, BDH2, HTATIP2, ENSVVUG00000010765, MDH1B, HSD11B2, CTBP1, HSD11B1L, RDH14, ENSVVUG00000016411, ENSVVUG00000019923, SDR9C7, HSD17B14, HSD17B8, HSD3B7, DHRS2, BCO1

Subsystem: Retinol metabolism